Gravitropism under normal or artificial gravity environments

Organism: Prunus persica
Source: Plant Reactome R-PPE-9826798; GO: gravitropism (GO:0009630)

Inferred computationally, by protein orthology, from the curated rice pathway; names of forms and residue numbers follow that pathway's proteins.

Parent pathway: Responses to stimuli: abiotic stimuli and stresses
Child pathways:
- Regulation of seed germination and coleoptile growth under submergence and normal gravity environment
- Root gravitropism
- Shoot gravitropism: development, growth, and architecture of shoot in response to gravity

Members (sub-pathways included) (131): CBF, DREB, LOC18767097, LOC18767098, LOC18767135, LOC18767504, LOC18768328, LOC18768424, LOC18768601, LOC18768760, LOC18769043, LOC18769246, LOC18769305, LOC18769457, LOC18769540, LOC18769663, LOC18769664, LOC18769821, LOC18769891, LOC18770086, LOC18770421, LOC18770467, LOC18771365, LOC18772001, LOC18772207, LOC18772237, LOC18772363, LOC18772518, LOC18772623, LOC18773813, LOC18773846, LOC18773891, LOC18774365, LOC18774382, LOC18774452, LOC18774833, LOC18775015, LOC18775214, LOC18775307, LOC18775411, LOC18775545, LOC18775563, LOC18775913, LOC18775974, LOC18776048, LOC18776085, LOC18776400, LOC18776409, LOC18776435, LOC18776591, LOC18776635, LOC18776845, LOC18776874, LOC18777011, LOC18777117, LOC18777414, LOC18777462, LOC18777479, LOC18777797, LOC18778067, LOC18778613, LOC18778702, LOC18778832, LOC18778860, LOC18779016, LOC18779022, LOC18779103, LOC18779558, LOC18782068, LOC18782172, LOC18782349, LOC18782944, LOC18782980, LOC18783403, LOC18784278, LOC18784364, LOC18784465, LOC18784725, LOC18784733, LOC18784908, LOC18785206, LOC18785284, LOC18785361, LOC18785395, LOC18785636, LOC18785724, LOC18785733, LOC18786250, LOC18786341, LOC18786464, LOC18786713, LOC18786865, LOC18786914, LOC18787324, LOC18787356, LOC18787730, LOC18788257, LOC18788417, LOC18788483, LOC18788511, LOC18788894, LOC18789175, LOC18789178, LOC18789179, LOC18789353, LOC18789692, LOC18789733, LOC18789802, LOC18790128, LOC18790178, LOC18790312, LOC18790318, LOC18790922, LOC18790989, LOC18791455, LOC18791579, LOC18791719, LOC18791774, LOC18791913, LOC18791958, LOC18792146, LOC18792360, LOC18792565, LOC18792568, LOC18793082, LOC18793798, LOC18793910, PRUPE_1G071700, PRUPE_1G413400, PRUPE_2G123400, PRUPE_8G093400
Oryza sativa Japonica Group genes: CPK13, CPK5, RBOHE, RBOHF